EMBL GEMs Octadecabacter arcticus 238: Tyrosine, Tryptophan, and Phenylalanine Metabolism
Organism: Octadecabacter arcticus 238
20 reactions and 23 genes.
The model file names no subsystems; reactions are grouped by the subsystem or pathway that their identifiers have in BiGG, VMH, KEGG or MetaCyc, so a group may be only a fragment of its pathway.

- D-Erythrose 4-phosphate + H2O + Phosphoenolpyruvate => 2-Dehydro-3-deoxy-D-arabino-heptonate 7-phosphate + Phosphate in the cytosol. 3-deoxy-D-arabino-heptulosonate 7-phosphate synthetase (EC 2.5.1.54), encoded by WP_015495163.1.
- 2-Dehydro-3-deoxy-D-arabino-heptonate 7-phosphate => 3-Dehydroquinate + Phosphate in the cytosol. 3-dehydroquinate synthase (EC 4.2.3.4), encoded by WP_015495359.1.
- 3-Dehydroquinate => 3-Dehydroshikimate + H2O in the cytosol. 3-dehydroquinate dehydratase, irreversible (EC 4.2.1.10), encoded by WP_015497470.1.
- 3-Dehydroshikimate + H+ + Nicotinamide adenine dinucleotide phosphate - reduced <=> Nicotinamide adenine dinucleotide phosphate + Shikimate in the cytosol. Shikimate dehydrogenase (EC 1.1.1.282), encoded by WP_015497252.1.
- ATP + Shikimate => ADP + H+ + Shikimate 5-phosphate in the cytosol. Shikimate kinase (EC 2.7.1.71), encoded by WP_015495360.1.
- Phosphoenolpyruvate + Shikimate 5-phosphate <=> 5-O-(1-Carboxyvinyl)-3-phosphoshikimate + Phosphate in the cytosol. 3-phosphoshikimate 1-carboxyvinyltransferase (EC 2.5.1.19), encoded by WP_015496075.1.
- 5-O-(1-Carboxyvinyl)-3-phosphoshikimate => Chorismate + Phosphate in the cytosol. Chorismate synthase (EC 4.2.3.5), encoded by WP_015497478.1.
- Chorismate + L-Glutamine => Anthranilate + L-Glutamate + H+ + Pyruvate in the cytosol. Anthranilate synthase (EC 4.1.3.27), encoded by WP_015495414.1 and WP_015495416.1.
- Anthranilate + 5-Phospho-alpha-D-ribose 1-diphosphate => Diphosphate + N-(5-Phospho-D-ribosyl)anthranilate in the cytosol. Anthranilate phosphoribosyltransferase (EC 2.4.2.18), encoded by WP_015495417.1.
- N-(5-Phospho-D-ribosyl)anthranilate => 1-(2-Carboxyphenylamino)-1-deoxy-D-ribulose 5-phosphate in the cytosol. Phosphoribosylanthranilate isomerase (irreversible) (EC 5.3.1.24), encoded by WP_015496060.1.
- 1-(2-Carboxyphenylamino)-1-deoxy-D-ribulose 5-phosphate + H+ => C'-(3-Indolyl)-glycerol 3-phosphate + CO2 + H2O in the cytosol. Indole-3-glycerol-phosphate synthase (EC 4.1.1.48), encoded by WP_015494597.1.
- C'-(3-Indolyl)-glycerol 3-phosphate + L-Serine => Glyceraldehyde 3-phosphate + H2O + L-Tryptophan in the cytosol. Tryptophan synthase (indoleglycerol phosphate) (EC 4.2.1.20), encoded by WP_015496051.1 and WP_015496059.1.
- C'-(3-Indolyl)-glycerol 3-phosphate => Glyceraldehyde 3-phosphate + Indole in the cytosol. Tryptophan synthase (indoleglycerol phosphate) (EC 4.2.1.20), encoded by WP_015496051.1.
- Indole + L-Serine => H2O + L-Tryptophan in the cytosol. Tryptophan synthase (indole) (EC 4.2.1.20), encoded by WP_015496059.1.
- 2-Oxoglutarate + L-Phenylalanine <=> L-Glutamate + Phenylpyruvate in the cytosol. Phenylalanine transaminase (EC 2.6.1.9), encoded by WP_015493668.1 or WP_015493990.1 or WP_015494110.1 or WP_015496551.1 or WP_015497460.1 or WP_044036736.1 or WP_044036774.1.
- 2-Oxoglutarate + L-Tyrosine <=> 3-(4-Hydroxyphenyl)pyruvate + L-Glutamate in the cytosol. Tyrosine transaminase (EC 2.6.1.1, 2.6.1.5, 2.6.1.57), encoded by WP_015493668.1 or WP_015493990.1 or WP_015494110.1 or WP_044036736.1 or WP_044036774.1.
- Chorismate => Prephenate in the cytosol. Chorismate mutase (EC 5.4.99.5), no gene assigned.
- Nicotinamide adenine dinucleotide + Prephenate => 3-(4-Hydroxyphenyl)pyruvate + CO2 + Nicotinamide adenine dinucleotide - reduced in the cytosol. Prephenate dehydrogenase (EC 1.3.1.12), encoded by WP_015493991.1 or WP_015496075.1.
- H+ + Prephenate => CO2 + H2O + Phenylpyruvate in the cytosol. Prephenate dehydratase (EC 4.2.1.91), encoded by WP_015496587.1.
- H+ + Indolepyruvate <=> CO2 + Indole 3 acetaldehyde in the cytosol. Indole 3 pyruvate decarboxylase (EC 4.1.1.74), no gene assigned.

Genes: WP_015495417.1, WP_015495414.1, WP_015495416.1, WP_015497478.1, WP_015495163.1, WP_015495359.1, WP_015497470.1, WP_015494597.1, WP_015493668.1, WP_015493990.1, WP_015494110.1, WP_015496551.1, WP_015497460.1, WP_044036736.1, WP_044036774.1, WP_015493991.1, WP_015496075.1, WP_015496587.1, WP_015496060.1, WP_015497252.1, WP_015495360.1, WP_015496051.1, WP_015496059.1